Lipoprotein biosynthesis (N-acyl transfer) in Sphingomonas aerolata

Class: Protein modification. Proteins placed by automatic annotation (unreviewed entries).

Member: apolipoprotein N-acyltransferase (EC 2.3.1.269). Genes: lnt (C8J24_1869, A0A2T4YQ49)
  N-terminal S-1,2-diacyl-sn-glyceryl-L-cysteinyl-[lipoprotein] + a glycerophospholipid = N-acyl-S-1,2-diacyl-sn-glyceryl-L-cysteinyl-[lipoprotein] + a 2-acyl-sn-glycero-3-phospholipid + H(+) [RHEA:48228]
